Pathway: Folate biosynthesis - Thermotoga sp. RQ2
KEGG pathway trq00790
Organism: Thermotoga sp. RQ2 (Prokaryotes > Bacteria > Thermotogota > Thermotoga)
Derived from the reference map by orthology, which does not show that the pathway is active here.
Class: Metabolism > Metabolism of cofactors and vitamins

[Tetrahydrofolate biosynthesis, GTP => THF (module M00126, complete in this genome)]
1. GTP => Formamidopyrimidine nucleoside triphosphate. GTP + H2O <=> Formamidopyrimidine nucleoside triphosphate (R00428, EC 3.5.4.16). Catalysed by GTP cyclohydrolase IB: TRQ2_0906.
2. Formamidopyrimidine nucleoside triphosphate => 2,5-Diaminopyrimidine nucleoside triphosphate. Formamidopyrimidine nucleoside triphosphate + H2O <=> 2,5-Diaminopyrimidine nucleoside triphosphate + Formate (R05046, EC 3.5.4.16). Catalysed by GTP cyclohydrolase IB: TRQ2_0906.
3. 2,5-Diaminopyrimidine nucleoside triphosphate <=> 2,5-Diamino-6-(5'-triphosphoryl-3',4'-trihydroxy-2'-oxopentyl)-amino-4-oxopyrimidine (R05048, EC 3.5.4.16). Catalysed by GTP cyclohydrolase IB: TRQ2_0906.
4. 2,5-Diamino-6-(5'-triphosphoryl-3',4'-trihydroxy-2'-oxopentyl)-amino-4-oxopyrimidine => 7,8-Dihydroneopterin 3'-triphosphate. 7,8-Dihydroneopterin 3'-triphosphate + H2O <=> 2,5-Diamino-6-(5'-triphosphoryl-3',4'-trihydroxy-2'-oxopentyl)-amino-4-oxopyrimidine (R04639, EC 3.5.4.16). Catalysed by GTP cyclohydrolase IB: TRQ2_0906.
5. 7,8-Dihydroneopterin 3'-triphosphate => Dihydroneopterin phosphate. Reaction R04638. No gene is listed for this step.
6. Dihydroneopterin phosphate => 7,8-Dihydroneopterin. Reaction R04621. No gene is listed for this step.
  Alternative to steps 5-6: 7,8-Dihydroneopterin 3'-triphosphate => 7,8-Dihydroneopterin. 7,8-Dihydroneopterin 3'-triphosphate + 3 H2O <=> 7,8-Dihydroneopterin + 3 Orthophosphate (R04620, EC 3.1.3.1). Catalysed by alkaline phosphatase: TRQ2_0793.
7. 7,8-Dihydroneopterin => 6-(Hydroxymethyl)-7,8-dihydropterin. 7,8-Dihydroneopterin <=> Glycolaldehyde + 6-(Hydroxymethyl)-7,8-dihydropterin (R03504, EC 4.1.2.25). Catalysed by dihydroneopterin aldolase / 2-amino-4-hydroxy-6-hydroxymethyldihydropteridine diphosphokinase: TRQ2_0904.
8. 6-(Hydroxymethyl)-7,8-dihydropterin => 6-Hydroxymethyl-7,8-dihydropterin diphosphate. ATP + 6-(Hydroxymethyl)-7,8-dihydropterin <=> AMP + 6-Hydroxymethyl-7,8-dihydropterin diphosphate (R03503, EC 2.7.6.3). Catalysed by 2-amino-4-hydroxy-6-hydroxymethyldihydropteridine diphosphokinase: TRQ2_0904.
9. From the product of step 7: 6-(Hydroxymethyl)-7,8-dihydropterin => Dihydropteroate. 6-(Hydroxymethyl)-7,8-dihydropterin + 4-Aminobenzoate <=> Dihydropteroate + H2O (R03066, EC 2.5.1.15). Catalysed by dihydropteroate synthase: TRQ2_0905.
10. From the product of step 8: 6-Hydroxymethyl-7,8-dihydropterin diphosphate => Dihydropteroate. 6-Hydroxymethyl-7,8-dihydropterin diphosphate + 4-Aminobenzoate <=> Diphosphate + Dihydropteroate (R03067, EC 2.5.1.15). Catalysed by dihydropteroate synthase: TRQ2_0905.
11. Dihydropteroate => Dihydrofolate. ATP + Dihydropteroate + L-Glutamate <=> ADP + Orthophosphate + Dihydrofolate (R02237, EC 6.3.2.12, 6.3.2.17). Catalysed by dihydrofolate synthase / folylpolyglutamate synthase: TRQ2_0782.
12. Dihydrofolate <=> Tetrahydrofolate. Tetrahydrofolate + NAD+ <=> Dihydrofolate + NADH + H+ (R00936, EC 1.5.1.3). Catalysed by dihydrofolate reductase: TRQ2_1305. Alternatively: Tetrahydrofolate + NADP+ <=> Dihydrofolate + NADPH + H+ (R00939, EC 1.5.1.3). Catalysed by dihydrofolate reductase: TRQ2_1305.

[PreQ1 biosynthesis, GTP => 7-Aminomethyl-7-deazaguanine (module M00988, partly present)]
1. GTP => Formamidopyrimidine nucleoside triphosphate. Reaction R00428 (TRQ2_0906), as in step 1 of module M00126.
2. Formamidopyrimidine nucleoside triphosphate => 2,5-Diaminopyrimidine nucleoside triphosphate. Reaction R05046 (TRQ2_0906), as in step 2 of module M00126.
3. 2,5-Diaminopyrimidine nucleoside triphosphate => 2,5-Diamino-6-(5'-triphosphoryl-3',4'-trihydroxy-2'-oxopentyl)-amino-4-oxopyrimidine. Reaction R05048 (TRQ2_0906), as in step 3 of module M00126.
4. 2,5-Diamino-6-(5'-triphosphoryl-3',4'-trihydroxy-2'-oxopentyl)-amino-4-oxopyrimidine => 7,8-Dihydroneopterin 3'-triphosphate. Reaction R04639 (TRQ2_0906), as in step 4 of module M00126.
5. 7,8-Dihydroneopterin 3'-triphosphate => 6-Carboxy-5,6,7,8-tetrahydropterin. 7,8-Dihydroneopterin 3'-triphosphate + H2O <=> 6-Carboxy-5,6,7,8-tetrahydropterin + Acetaldehyde + Triphosphate (R09959, EC 4.1.2.50). Catalysed by 6-pyruvoyltetrahydropterin/6-carboxytetrahydropterin synthase: TRQ2_0907.
6. 6-Carboxy-5,6,7,8-tetrahydropterin => 7-Carboxy-7-carbaguanine. Reaction R10002. No gene is listed for this step.
7. 7-Carboxy-7-carbaguanine => 7-Cyano-7-carbaguanine. Reaction R09978. No gene is listed for this step.
8. 7-Cyano-7-carbaguanine => 7-Aminomethyl-7-carbaguanine. 7-Aminomethyl-7-carbaguanine + 2 NADP+ <=> 7-Cyano-7-carbaguanine + 2 NADPH + 2 H+ (R07605, EC 1.7.1.13). Catalysed by 7-cyano-7-deazaguanine reductase: TRQ2_0136.

[Further reactions]
  GTP => 2,5-Diamino-6-(5-phospho-D-ribosylamino)pyrimidin-4(3H)-one. GTP + 4 H2O <=> Formate + 2,5-Diamino-6-(5-phospho-D-ribosylamino)pyrimidin-4(3H)-one + 2 Orthophosphate (R00425, EC 3.5.4.25). Catalysed by 3,4-dihydroxy 2-butanone 4-phosphate synthase / GTP cyclohydrolase II: TRQ2_0995.
  7,8-Dihydroneopterin 3'-triphosphate => 6-Pyruvoyltetrahydropterin. 7,8-Dihydroneopterin 3'-triphosphate <=> 6-Pyruvoyltetrahydropterin + Triphosphate (R04286, EC 4.2.3.12). Catalysed by 6-pyruvoyltetrahydropterin/6-carboxytetrahydropterin synthase: TRQ2_0907.
  4-(beta-D-Ribofuranosyl)aniline 5'-phosphate + 6-Hydroxymethyl-7,8-dihydropterin diphosphate => N-[(7,8-Dihydropterin-6-yl)methyl]-4-(beta-D-ribofuranosyl)aniline 5'-phosphate. 6-Hydroxymethyl-7,8-dihydropterin diphosphate + 4-(beta-D-Ribofuranosyl)aniline 5'-phosphate <=> N-[(7,8-Dihydropterin-6-yl)methyl]-4-(beta-D-ribofuranosyl)aniline 5'-phosphate + Diphosphate (R10339, EC 2.5.1.105). Catalysed by 7,8-dihydropterin-6-yl-methyl-4-(beta-D-ribofuranosyl)aminobenzene 5'-phosphate synthase: TRQ2_1154.
  Dihydrofolate <=> Folate. Dihydrofolate + NAD+ <=> Folate + NADH + H+ (R02235, EC 1.5.1.3). Catalysed by dihydrofolate reductase: TRQ2_1305.
  Folate => Tetrahydrofolate. Tetrahydrofolate + 2 NAD+ <=> Folate + 2 NADH + 2 H+ (R00937, EC 1.5.1.3). Catalysed by dihydrofolate reductase: TRQ2_1305.
  Tetrahydrofolate <=> THF-L-glutamate. ATP + Tetrahydrofolate + L-Glutamate <=> ADP + Orthophosphate + THF-L-glutamate (R00942, EC 6.3.2.17). Catalysed by dihydrofolate synthase / folylpolyglutamate synthase: TRQ2_0782.
  Folate => Tetrahydrofolate. Tetrahydrofolate + 2 NADP+ <=> Folate + 2 NADPH + 2 H+ (R00940, EC 1.5.1.3). Catalysed by dihydrofolate reductase: TRQ2_1305.
  Dihydrofolate <=> Folate. Dihydrofolate + NADP+ <=> Folate + NADPH + H+ (R02236, EC 1.5.1.3). Catalysed by dihydrofolate reductase: TRQ2_1305.
  7,8-Dihydrobiopterin => Tetrahydrobiopterin. Tetrahydrobiopterin + NADP+ <=> 7,8-Dihydrobiopterin + NADPH + H+ (R11765, EC 1.5.1.3). Catalysed by dihydrofolate reductase: TRQ2_1305.
  THF-polyglutamate <=> THF-polyglutamate. ATP + THF-polyglutamate(n) + L-Glutamate <=> ADP + Orthophosphate + THF-polyglutamate(n+1) (R04241, EC 6.3.2.17). Catalysed by dihydrofolate synthase / folylpolyglutamate synthase: TRQ2_0782.

[Modules complete in this genome]
  Tetrahydrofolate biosynthesis, GTP => THF (M00126)
